A KEGG organism pathway
Organism: Listeria welshimeri (Prokaryotes > Bacteria > Bacilli > Listeria)
The steps and any description are KEGG's general ones. This genome's genes are matched to them by orthology.

Reactions:
* 1D-myo-Inositol 3-phosphate => myo-Inositol. 1D-myo-Inositol 3-phosphate + H2O <=> myo-Inositol + Orthophosphate (R01187, EC 3.1.3.25). Catalysed by myo-inositol-1(or 4)-monophosphatase: lwe1044.
* Inositol 1-phosphate => myo-Inositol. Inositol 1-phosphate + H2O <=> myo-Inositol + Orthophosphate (R01185, EC 3.1.3.25). Catalysed by myo-inositol-1(or 4)-monophosphatase: lwe1044.
* 2-Deoxy-5-keto-D-gluconic acid 6-phosphate => Glycerone phosphate + 3-Oxopropanoate. 2-Deoxy-5-keto-D-gluconic acid 6-phosphate <=> 3-Oxopropanoate + Glycerone phosphate (R05378, EC 4.1.2.29). Catalysed by 6-phospho-5-dehydro-2-deoxy-D-gluconate aldolase: fbaA (lwe2506).
* Glycerone phosphate => D-Glyceraldehyde 3-phosphate. D-Glyceraldehyde 3-phosphate <=> Glycerone phosphate (R01015, EC 5.3.1.1). Catalysed by triosephosphate isomerase (TIM): lwe0302, tpi (lwe2405).
* myo-Inositol 4-phosphate => myo-Inositol. myo-Inositol 4-phosphate + H2O <=> myo-Inositol + Orthophosphate (R01186, EC 3.1.3.25). Catalysed by myo-inositol-1(or 4)-monophosphatase: lwe1044.

This pathway is Inositol phosphate metabolism - Listeria welshimeri.
KEGG pathway lwe00562
Class: Metabolism > Carbohydrate metabolism
